Phytohormone action > brassinosteroid > perception and signal transduction > receptor complex > signalling protein kinase (BSK)
Lupinus albus, MapMan bin assignment (PLAZA 5.0)

Identifier: 11.3.2.1.4
Parent bin: Phytohormone action > brassinosteroid > perception and signal transduction > receptor complex

Genes assigned to this bin (12):
- Lalb_Chr01g0003411
- Lalb_Chr17g0339771
- Lalb_Chr23g0265851
- Lalb_Chr05g0220611
- Lalb_Chr05g0224811
- Lalb_Chr10g0097071
- Lalb_Chr04g0246981
- Lalb_Chr16g0389951
- Lalb_Chr16g0386091
- Lalb_Chr16g0377101
- Lalb_Chr03g0026351
- Lalb_Chr12g0209421
